# LOC106298384 targets (part 2 of 2)

Organism: Brassica oleracea
Source: PlantRegMap
Method: promoter motif matches that lie in conserved elements or pass the FunTFBS conservation filter

Targets with a motif in a conserved element, continued:
LOC106335055, LOC106310063, LOC106298679, LOC106334652, LOC106293904, LOC106325690, LOC106341369, LOC106320820, LOC106293417, LOC106340134, LOC106311244, LOC106304367, LOC106308811, LOC106334762, LOC106301161, LOC106335715, LOC106295856, LOC106331595, LOC106338644, LOC106319463, LOC106328072, LOC106315384, LOC106342193, LOC106334429, LOC106323407,
LOC106308858, LOC106306422, LOC106314110, LOC106330011, LOC106332721, LOC106304131, LOC106326396, LOC106299259, LOC106294561, LOC106300126, LOC106319093, LOC106310096, LOC106340658, LOC106301618, LOC106340475, LOC106320817, LOC106294005, LOC106341282, LOC106341978, LOC106317114, LOC106300647, LOC106295368, LOC106292684, LOC106306380, LOC106306024,
LOC106342400, LOC106343810, LOC106294917, LOC106305856, LOC106318549, LOC106334712, LOC106342839, LOC106340395, LOC106305453, LOC106332847, LOC106341828, LOC106334981, LOC106342957, LOC106303162, LOC106317405, LOC106341789, LOC106335579, LOC106334458, LOC106302176, LOC106311328, LOC106297733, LOC106313146, LOC106306266, LOC106339777, LOC106332303,
LOC106297326, LOC106320748, LOC106310788, LOC106344335, LOC106304126, LOC106306785, LOC106333303, LOC106341464, LOC106324803, LOC106331388, LOC106334175, LOC106296392, LOC106340262, LOC106329526, LOC106308342, LOC106316147, LOC106317384, LOC106331945, LOC106326355, LOC106345016, LOC106301065, LOC106300226, LOC106331565, LOC106326315, LOC106315585,
LOC106301069, LOC106342916, LOC106310138, LOC106343637, LOC106318646, LOC106305979, LOC106307001, LOC106320021, LOC106298417, LOC106344213, LOC106300884, LOC106311901, LOC106299040, LOC106312727, LOC106319229, LOC106326762, LOC106323305, LOC106312266, LOC106327648, LOC106296925, LOC106341700, LOC106339302, LOC106336191, LOC106296794, LOC106311344,
LOC106309354, LOC106320460, LOC106309816, LOC106309712, LOC106342454, LOC106343666, LOC106311649, LOC106333329, LOC106342173, LOC106331332, LOC106318984, LOC106343347, LOC106294562, LOC106315613, LOC106332889, LOC106295725, LOC106341091, LOC106335520, LOC106315745, LOC106312686, LOC106309669, LOC106315128, LOC106306638, LOC106337008, LOC106307669,
LOC106324915, LOC106306127, LOC106330973, LOC106338332, LOC106311131, LOC106308359, LOC106307204, LOC106313190, LOC106319815, LOC106344850, LOC106328759, rps12, LOC106315087, LOC106300457, LOC106304670, TRNAT-AGU, LOC106318014, LOC106336269, LOC106298307, LOC106335050, LOC106311347, LOC106331021, LOC106331294, LOC106294179, LOC106292796,
LOC106342146, LOC106300453, LOC106305971, LOC106314842, LOC106344137, LOC106295129, LOC106335785, LOC106342631, LOC106312437, LOC106301067, LOC106300165, LOC106296232, LOC106307715, LOC106316330, LOC106317545, LOC106326759, LOC106307221, LOC106320678, LOC106332107, LOC106321178, LOC106311817, LOC106308871, LOC106328001, LOC106338046, LOC106327430,
LOC106307220, LOC106323972, LOC106312658, LOC106337087, LOC106320108, LOC106343715, LOC106312182, LOC106305257, LOC106325774, LOC106309651, LOC106313702, LOC106327165, LOC106309453, LOC106318925, LOC106315531, LOC106327759, LOC106311167, LOC106307639, LOC106321214, LOC106315959, LOC106298942, LOC106318098, LOC106337636, LOC106325620, LOC106310490,
LOC106303494, LOC106299841, LOC106300771, LOC106322833, LOC106337805, LOC106304631, LOC106341380, LOC106310649, LOC106313306, LOC106311989, LOC106297902, LOC106306845, LOC106327546, LOC106314564, LOC106332823, LOC106315883, LOC106318511, LOC106319443, LOC106311632, LOC106316405, LOC106303115, LOC106320931, LOC106307591, LOC106340870, LOC106325758,
LOC106301184, LOC106344891, LOC106336234, LOC106318951, LOC106310145, LOC106342432, LOC106340913, LOC106321245, LOC106335549, LOC106320085, LOC106334918, LOC106307636, LOC106328795, LOC106311651, LOC106335872, LOC106315592, LOC106319395, LOC106327422, LOC106294082, LOC106318864, LOC106293323, LOC106327628, LOC106306795, LOC106296659, LOC106324615,
LOC106294534, LOC106322592, LOC106324688, LOC106309569, LOC106311241, LOC106331742, LOC106326962, LOC106342272, LOC106330311, LOC106320314, LOC106325891, LOC106317252, LOC106332265, LOC106301775, LOC106316730, LOC106338170, LOC106316437, LOC106333783, LOC106309034, LOC106292690, LOC106305299, LOC106336587, LOC106325525, LOC106311174, LOC106337896,
LOC106307625, LOC106313082, LOC106341115, LOC106330947, LOC106315838, LOC106337077, LOC106328602, LOC106312129, LOC106315146, LOC106295243, LOC106309723, LOC106324659, LOC106318581, LOC106292341, LOC106327983, LOC106311709, LOC106328257, LOC106328990, LOC106326965, LOC106325146, LOC106334855, LOC106336467, LOC106300665, LOC106322911, LOC106293938,
LOC106325235, LOC106312311, LOC106300257, LOC106318147, LOC106333864, LOC106309091, LOC106344217, LOC106305587, LOC106305082, LOC106312091, LOC106335186, LOC106319326, LOC106307069, LOC106293872, LOC106313607, LOC106320213, LOC106315849, LOC106301353, LOC106327258, LOC106310930, LOC106317651, LOC106310397, LOC106336629, LOC106311392, LOC106312131,
LOC106307991, LOC106323370, LOC106296478, LOC106327389, LOC106318424, LOC106295345, LOC106319385, LOC106294032, LOC106331814, LOC106313575, LOC106306272, LOC106307037, LOC106324969, LOC106342531, LOC106336598, LOC106312067, LOC106296734, LOC106294757, LOC106332305, LOC106294153, LOC106293274, LOC106317671, LOC106308701, LOC106341748, LOC106292645,
LOC106337405, LOC106325230, LOC106301624, LOC106331389, LOC106304503, LOC106337098, LOC106314206, LOC106318073, LOC106305251, LOC106333529, LOC106299523, LOC106309109, LOC106302056, LOC106328026, LOC106330270, LOC106324723, LOC106293018, LOC106299226, LOC106292792, LOC106310059, LOC106305836, LOC106312153, LOC106293924, LOC106312513, LOC106319934,
LOC106304235, LOC106304065, LOC106342904, LOC106313855, LOC106343843, LOC106339657, LOC106334592, LOC106305262, LOC106342031, LOC106311635, LOC106336174, LOC106341315, LOC106300092, LOC106298469, LOC106343544, LOC106304285, LOC106336717, LOC106325222, LOC106302011, LOC106304680, LOC106342774, LOC106339856, LOC106336865, LOC106312201, TRNAA-AGC,
LOC106333517, LOC106327792, LOC106306418, LOC106311945, LOC106335472, LOC106318237, LOC106339206, LOC106336433, LOC106331939, LOC106305806, LOC106323321, LOC106339931, LOC106318589, LOC106337364, LOC106320968, LOC106318256, LOC106309263, LOC106339677, LOC106324841, LOC106341878, LOC106328723, LOC106308301, LOC106316459, LOC106301418, LOC106293846,
LOC106336223, LOC106317521, LOC106335680, TRNAL-AAG, LOC106300417, LOC106326622, LOC106306870, LOC106317439, LOC106314995, LOC106307213, LOC106339583, LOC106323252, LOC106305057, LOC106295989, LOC106334772, LOC106331510, LOC106316449, LOC106342604, LOC106339504, LOC106300061, LOC106330275, LOC106307955, LOC106340759, LOC106318097, LOC106312543,
LOC106296514, LOC106315452, LOC106332161, LOC106314630, LOC106312578, LOC106319549, LOC106317340, LOC106315029, LOC106295400, LOC106295618, LOC106316337, LOC106334591, LOC106326693, LOC106328006, LOC106333466, LOC106339586, LOC106320781, LOC106309221, TRNAR-UCG, LOC106309655, LOC106294637, LOC106327441, LOC106320590, LOC106312600, LOC106338184,
LOC106317394, LOC106329939, LOC106328112, LOC106304211, LOC106320563, LOC106302139, LOC106340459, LOC106333935, LOC106342556, LOC106310346, LOC106343620, LOC106327751, LOC106344790, LOC106342414, LOC106294111, LOC106311858, LOC106318559, LOC106313845, LOC106341684, LOC106317040, LOC106343866, LOC106296015, LOC106306332, LOC106296261, LOC106320937,
LOC106325234, LOC106334415, LOC106294120, LOC106301656, LOC106327530, LOC106295187, LOC106309530, LOC106298832, LOC106314061, LOC106340052, LOC106300834, LOC106332734, LOC106301189, LOC106296934, LOC106311188, LOC106336566, LOC106316017, LOC106339850, LOC106334798, LOC106306354, LOC106313003, LOC106329820, LOC106312253, LOC106294518, LOC106292984,
LOC106310817, LOC106322517, LOC106297840, LOC106343493, LOC106342978, LOC106306577, LOC106334459, LOC106329735, LOC106298941, LOC106322769, LOC106306236, LOC106325802, LOC106310078, LOC106313787, LOC106306155, LOC106306786, LOC106344671, LOC106300174, LOC106312539, LOC106330238, LOC106320206, LOC106301056, LOC106326338, LOC106315882, LOC106335983,
LOC106333496, LOC106301787, LOC106342809, LOC106340403, LOC106327004, LOC106300675, LOC106311485, LOC106341606, LOC106311526, LOC106310375, LOC106320814, LOC106293471, LOC106316139, LOC106292654, LOC106336227, LOC106297322, LOC106343125, LOC106331712, LOC106324729, LOC106332745, LOC106312962, LOC106344701, LOC106339887, LOC106341415, LOC106323763,
LOC106337284, LOC106335963, LOC106331736, LOC106327036, LOC106313083, LOC106340745, LOC106342311, LOC106345135, LOC106311351, LOC106320211, LOC106323896, LOC106322406, LOC106307413, LOC106328171, LOC106326227, LOC106293733, LOC106343156, LOC106322789, LOC106318418, LOC106338632, LOC106317811, LOC106327222, LOC106313184, LOC106315890, LOC106310108,
LOC106309572, LOC106336317, LOC106309376, LOC106300639, LOC106336889, LOC106319331, LOC106294263, LOC106313074, LOC106319781, LOC106317309, LOC106314076, LOC106323631, LOC106322842, LOC106299797, LOC106315251, LOC106326970, LOC106325843, LOC106302185, LOC106326978, LOC106318016, LOC106338490, LOC106310816, LOC106295868, LOC106293564, LOC106313962,
LOC106336292, nad1, LOC106306114, LOC106322443, LOC106303832, LOC106307022, LOC106303058, LOC106307776, LOC106318625, LOC106330568, LOC106306831, LOC106328779, LOC106343052, LOC106308513, LOC106335789, LOC106295095, LOC106342587, LOC106322635, LOC106331660, LOC106324361, LOC106301916, LOC106312058, LOC106324986, LOC106331607, LOC106311553,
LOC106312121, LOC106297095, LOC106326705, LOC106317849, LOC106303698, LOC106308525, LOC106332187, LOC106334966, LOC106312847, LOC106292885, LOC106309498, LOC106337062, LOC106312921, LOC106303387, LOC106294817, LOC106336759, LOC106305387, LOC106306757, LOC106320361, LOC106318613, LOC106304061, LOC106309895, LOC106300729, LOC106325355, TRNAA-UGC,
LOC106299980, LOC106312242, LOC106300993, LOC106299565, LOC106296214, LOC106326996, LOC106342502, LOC106298604, LOC106318516, LOC106340382, LOC106327480, LOC106337244, LOC106296757, LOC106322752, LOC106332022, LOC106311639, LOC106309497, LOC106318417, LOC106317891, LOC106335291, LOC106305992, LOC106326905, LOC106294734, LOC106331902, LOC106342951,
LOC106332058, LOC106302000, LOC106294592, LOC106320932, LOC106321081, LOC106306477, LOC106293403, LOC106340422, LOC106328719, LOC106315175, LOC106330250, LOC106332876, LOC106295032, LOC106341888, LOC106292435, LOC106318131, LOC106317676, LOC106313518, LOC106334452, LOC106301062, LOC106307938, LOC106341690, LOC106293121, LOC106319312, LOC106309288,
LOC106294463, LOC106325198, LOC106310110, LOC106294331, LOC106339809, LOC106319581, LOC106301586, LOC106331691, LOC106301659, LOC106312322, LOC106343112, LOC106306194, LOC106308369, LOC106336228, LOC106319318, LOC106313551, LOC106300034, LOC106320090, LOC106342407, LOC106309599, LOC106298178, LOC106318567, LOC106311132, LOC106312250, LOC106327544,
LOC106299191, LOC106329157, LOC106300042, LOC106300338, LOC106303796, LOC106340180, LOC106319868, LOC106324962, LOC106323792, LOC106296463, LOC106328492, LOC106331938, LOC106325637, LOC106306588, LOC106302727, LOC106322778, LOC106306567, LOC106325756, LOC106316229, LOC106327366, LOC106317238, LOC106317202, LOC106343663, LOC106317131, LOC106313321,
LOC106325824, LOC106301876, LOC106301442, LOC106318665, LOC106339162, LOC106341577, LOC106333959, LOC106304625, LOC106342160, LOC106312743, LOC106298939, LOC106303944, TRNAA-CGC, LOC106294044, LOC106292538, LOC106309304, LOC106338634, LOC106325217, LOC106336409, LOC106294502, LOC106305790, LOC106297333, LOC106334257, LOC106325768, LOC106324742,
LOC106299163, LOC106341994, LOC106294431, LOC106296921, LOC106306736, LOC106322644, LOC106305797, LOC106333252, LOC106315335, LOC106299939, LOC106295757, LOC106292883, LOC106344192, LOC106305069, LOC106299453, LOC106307104, LOC106343509, LOC106311825, LOC106328739, LOC106302215, LOC106307935, LOC106294487, LOC106326695, LOC106304282, LOC106304883,
LOC106324194, LOC106341996, LOC106293625, LOC106307165, LOC106337513, LOC106316841, LOC106334552, LOC106301451, LOC106308794, LOC106316493, LOC106306634, LOC106316661, LOC106308985, LOC106307498, LOC106318290, LOC106337295, LOC106294317, LOC106306855, TRNAH-GUG, LOC106344827, LOC106328501, LOC106342074, LOC106295632, LOC106330192, LOC106329709,
LOC106343862, LOC106300063, LOC106292281, LOC106316249, LOC106327329, LOC106335484, LOC106302182, LOC106301483, LOC106340185, LOC106304595, LOC106314420, LOC106296295, LOC106319173, LOC106313429, LOC106325066, LOC106333247, LOC106302055, LOC106318313, LOC106306579, LOC106323319, LOC106328888, LOC106336671, LOC106332581, LOC106311083, LOC106304394,
LOC106325729, LOC106326992, LOC106338084, LOC106301740, LOC106311949, LOC106334935, LOC106343040, LOC106335247, LOC106299134, LOC106340175, LOC106298623, LOC106299445, LOC106324668, LOC106318110, LOC106329092, LOC106319696, LOC106318451, LOC106335875, LOC106335469, LOC106301711, LOC106332517, LOC106296631, LOC106343227, LOC106318091, LOC106331487,
LOC106308418, LOC106305873, LOC106301149, LOC106312093, LOC106320204, LOC106293372, LOC106298332, LOC106306264, LOC106294468, LOC106309685, LOC106313426, LOC106315458, LOC106339501, LOC106331395, LOC106339545, LOC106310440, LOC106342224, LOC106316776, LOC106318319, LOC106301467, LOC106335455, LOC106334519, LOC106327306, LOC106311884, LOC106324202,
LOC106299639, LOC106326612, LOC106332663, LOC106321729, LOC106335422, LOC106309608, LOC106310559, LOC106303873, LOC106300342, LOC106295912, LOC106323859, LOC106311693, LOC106343780, LOC106300111, LOC106320264, LOC106315226, LOC106310772, LOC106301836, LOC106298621, LOC106334797, LOC106340453, LOC106320982, LOC106296521, LOC106321218, LOC106327721,
LOC106325040, LOC106295295, LOC106304787, LOC106342472, LOC106297666, LOC106305741, LOC106308911, LOC106304915, LOC106326418, LOC106295473, LOC106335480, LOC106298204, LOC106299761, LOC106293810, LOC106328404, orf100b, LOC106299952, LOC106335626, LOC106341350, LOC106298277, LOC106304517, LOC106319336, LOC106317809, LOC106323258, LOC106336035,
LOC106305798, LOC106320793, LOC106325906, LOC106323909, LOC106301117, LOC106318198, LOC106293047, LOC106311702, LOC106342619, LOC106334534, LOC106300540, LOC106305341, LOC106294328, LOC106317125, LOC106292577, LOC106344592, LOC106329059, LOC106315663, LOC106311378, LOC106298579, LOC106302771, LOC106342478, LOC106327194, LOC106330466, LOC106312674,
LOC106304943, LOC106341911, LOC106326986, LOC106308533, LOC106302123, LOC106325514, LOC106319945, LOC106315799, LOC106304553, LOC106344364, LOC106335309, LOC106308619, LOC106307917, LOC106328835, LOC106319449, LOC106317865, LOC106332951, LOC106331023, LOC106294141, LOC106310293, LOC106322586, LOC106306111, LOC106339923, LOC106311967, LOC106297507,
LOC106313775, LOC106293807, LOC106307865, LOC106337147, LOC106317253, LOC106334691, LOC106313773, LOC106300919, LOC106337102, LOC106307277, LOC106318045, LOC106328252, LOC106302022, LOC106313974, LOC106344738, LOC106295160, LOC106339849, LOC106336410, LOC106333949, LOC106293848, LOC106340774, LOC106307843, LOC106315547, LOC106303311, LOC106323265,
LOC106342902, LOC106299699, LOC106306059, LOC106307314, LOC106306545, LOC106306069, LOC106293011, LOC106327108, LOC106305397, LOC106331193, LOC106328514, LOC106317827, LOC106327592, LOC106335235, LOC106298537, rpl5, LOC106310977, LOC106328041, LOC106314427, LOC106318369, LOC106293899, LOC106342003, LOC106332146, LOC106320758, LOC106343967,
LOC106336527, LOC106327950, LOC106300544, LOC106314486, LOC106304101, LOC106332347, LOC106339656, LOC106331844, LOC106323472, LOC106335806, LOC106300068, LOC106329414, LOC106315767, LOC106319012, LOC106342647, LOC106311473, LOC106326844, LOC106309826, LOC106316092, LOC106325631, LOC106302658, LOC106334076, LOC106313975, LOC106303862, LOC106313791,
LOC106326241, LOC106300094, LOC106311033, LOC106300296, LOC106301641, LOC106300709, LOC106311076, LOC106301237, LOC106330788, LOC106345008, LOC106318746, LOC106326947, LOC106318595, LOC106310318, LOC106328720, LOC106309715, LOC106294514, LOC106335258, LOC106335692, LOC106342431, LOC106328860, LOC106300839, LOC106315608, LOC106342445, TRNAN-GUU,
LOC106335613, LOC106307418, LOC106317179, LOC106312414, LOC106307698, LOC106344997, LOC106328347, LOC106317818, LOC106307653, LOC106301299, LOC106301504, LOC106331507, LOC106326312, LOC106337337, LOC106344487, LOC106344272, LOC106340485, LOC106322435, LOC106297702, LOC106321975, LOC106341505, LOC106331307, LOC106339973, LOC106305161, LOC106293015,
LOC106339509, LOC106324894, LOC106294192, LOC106337134, LOC106311387, LOC106337353, LOC106311356, LOC106306378, LOC106302876, LOC106327014, LOC106337300, LOC106320863, LOC106331569, LOC106327392, LOC106312602, LOC106332560, LOC106299844, LOC106317216, LOC106327539, LOC106327952, LOC106294227, LOC106316140, LOC106317627, LOC106336183, LOC106300753,
LOC106298238, LOC106312256, LOC106335323, LOC106297903, LOC106299064, LOC106331042, LOC106342412, LOC106313824, LOC106326246, LOC106306092, LOC106317953, LOC106303284, LOC106309604, LOC106319064, LOC106311398, LOC106335522, LOC106341030, LOC106305974, LOC106339846, LOC106294640, LOC106316807, LOC106339530, LOC106294836, LOC106300466, LOC106296216,
LOC106309786, LOC106344878, LOC106307052, LOC106319704, LOC106304386, LOC106292966, LOC106305815, LOC106311416, LOC106313144, LOC106299472, LOC106310207, LOC106310092, LOC106319156, LOC106315287, LOC106313133, LOC106309534, LOC106300139, LOC106299834, LOC106292576, LOC106292716, LOC106343364, LOC106308346, LOC106340959, LOC106333452, LOC106334996,
LOC106341590, LOC106305545, LOC106339256, LOC106334594, LOC106313174, LOC106294479, LOC106300885, LOC106307505, LOC106333441, LOC106309627, LOC106324682, LOC106308994, LOC106336448, LOC106305423, LOC106309812, LOC106339034, LOC106329171, LOC106338100, LOC106339170, LOC106299160, LOC106336297, LOC106301942, LOC106327924, LOC106335197, LOC106322895,
LOC106296398, LOC106331753, LOC106341907, LOC106325884, LOC106335098, LOC106307438, LOC106318662, LOC106299022, LOC106330290, LOC106325925, LOC106306830, LOC106314038, LOC106328841, LOC106311718, LOC106311427, LOC106326074, LOC106306292, LOC106343670, LOC106337788, LOC106298745, LOC106331821, LOC106341738, LOC106337979, LOC106294079, LOC106304990,
LOC106294071, LOC106298422, LOC106323129, LOC106308548, LOC106326916, LOC106315686, LOC106341202, LOC106312942, LOC106317376, LOC106328899, LOC106294698, LOC106294980, LOC106306572, LOC106306234, LOC106341544, LOC106317097, LOC106342488, LOC106331666, LOC106293503, LOC106314927, LOC106306495, LOC106305641, LOC106316432, LOC106314288, LOC106292288,
LOC106295875, LOC106298994, LOC106294550, LOC106331105, LOC106307516, LOC106319014, LOC106318739, LOC106339544, LOC106327356, LOC106304611, LOC106339919, LOC106338746, LOC106293704, LOC106321172, LOC106336752, LOC106332590, LOC106318832, LOC106335233, LOC106318115, LOC106330397, LOC106312418, LOC106328246, LOC106338460, LOC106332320, LOC106313049,
LOC106328894, LOC106309987, LOC106298468, LOC106343008, LOC106294872, LOC106316148, LOC106318099, LOC106320876, LOC106337627, LOC106310376, LOC106335315, LOC106307719, LOC106310131, LOC106310442, LOC106315522, LOC106328895, LOC106316254, LOC106318592, LOC106305440, LOC106317801, LOC106341106, LOC106301441, LOC106308417, LOC106319375, LOC106301706,
LOC106332115, LOC106332101, LOC106300014, LOC106320804, LOC106304861, LOC106309918, LOC106343733, LOC106319107, LOC106300580, LOC106302102, LOC106294464, LOC106320837, LOC106300151, LOC106298439, LOC106334954, LOC106336424, LOC106309814, LOC106324509, LOC106343302, LOC106316243, LOC106301680, LOC106344865, LOC106306206, LOC106294773, LOC106319211,
LOC106342319, LOC106325093, LOC106299977, LOC106300029, LOC106335860, LOC106303346, LOC106338034, LOC106325115, LOC106318745, LOC106329615, LOC106326969, LOC106325383, LOC106293793, LOC106313578, LOC106333200, LOC106320732, LOC106318284, LOC106303681, LOC106318329, LOC106319787, LOC106318361, LOC106331697, LOC106326058, LOC106295861, LOC106321062,
LOC106318843, LOC106312859, LOC106300228, LOC106334952, LOC106320203, LOC106324670, LOC106319122, LOC106306174, LOC106314371, LOC106305954, LOC106324933, LOC106319323, LOC106295470, LOC106305832, LOC106315530, LOC106304360, LOC106311144, LOC106342465, LOC106322694, LOC106309716, LOC106307616, LOC106306365, LOC106313500, LOC106319212, LOC106329221,
LOC106306689, LOC106319172, LOC106306211, LOC106307943, LOC106332854, LOC106299728, LOC106317598, LOC106310109, LOC106342086, LOC106296504, LOC106340765, LOC106299593, LOC106306546, LOC106326218, LOC106301050, LOC106292572, LOC106293034, LOC106331278, LOC106340572, LOC106334460, LOC106336106, LOC106341543, LOC106314091, LOC106322037, LOC106292864,
LOC106308062, LOC106299599, LOC106331444, LOC106334378, LOC106323467, LOC106341713, LOC106343318, LOC106324956, LOC106341064, LOC106311841, LOC106334193, LOC106308331, LOC106326498, LOC106311267, LOC106311668, LOC106299425, LOC106326820, LOC106324695, LOC106304306, LOC106338312, orf113a, LOC106299580, LOC106334723, LOC106337424, LOC106292764,
LOC106317214, LOC106343849, LOC106327153, LOC106335730, LOC106298737, LOC106329182, LOC106340743, LOC106332005, LOC106312581, LOC106330249, LOC106309635, LOC106307422, LOC106315487, LOC106316492, LOC106313285, LOC106326620, LOC106333332, LOC106344159, LOC106319523, LOC106303382, LOC106294027, LOC106313139, LOC106301310, LOC106307162, LOC106305762,
LOC106299583, LOC106292616, LOC106295029, LOC106312637, LOC106307101, LOC106337174, LOC106344791, LOC106293681, LOC106328741, LOC106324257, LOC106322814, LOC106333306, LOC106341479, LOC106341937, LOC106314234, LOC106335080, LOC106337261, LOC106329017, LOC106295793, LOC106330197, LOC106307807, LOC106312451, LOC106332036, LOC106338028, LOC106335798,
LOC106325630, LOC106343346, LOC106311840, LOC106298884, LOC106331358, LOC106300044, LOC106324650, LOC106341903, LOC106319091, LOC106342785, LOC106326872, LOC106336020, LOC106319142, LOC106328828, LOC106343725, LOC106343826, LOC106341020, LOC106341674, LOC106336149, LOC106307368, LOC106309930, LOC106318146, LOC106336157, LOC106294665, LOC106307222,
LOC106300217, LOC106306841, LOC106334365, LOC106335600, LOC106294556, LOC106305536, LOC106326378, LOC106295916, LOC106336916, LOC106305067, LOC106319130, LOC106300975, LOC106323362, LOC106342691, LOC106315956, LOC106331839, LOC106294361, LOC106342501, LOC106295848, LOC106325024, trnN, LOC106333865, LOC106334624, LOC106315681, LOC106317447,
LOC106335159, LOC106324794, LOC106313099, LOC106324665, LOC106331773, LOC106309596, LOC106294086, LOC106319762, LOC106304078, LOC106315301, LOC106332522, LOC106306367, LOC106330540, LOC106300036, LOC106341200, LOC106309639, LOC106343517, LOC106319400, TRNAQ-CUG, LOC106327684, LOC106310191, LOC106311352, LOC106316529, LOC106322862, LOC106324877,
LOC106333117, LOC106294160, LOC106334403, LOC106308728, LOC106343754, LOC106302016, LOC106338508, LOC106298669, LOC106312853, LOC106308739, LOC106340657, LOC106317505, LOC106312722, LOC106313684, LOC106323095, LOC106335998, LOC106296386, LOC106313756, LOC106328178, LOC106336395, LOC106333595, LOC106298104, LOC106318921, LOC106342002, LOC106335989,
LOC106301484, LOC106335172, LOC106296323, LOC106318337, LOC106300929, LOC106329049, LOC106304192, LOC106301800, LOC106303577, trnfM, LOC106332949, LOC106317836, LOC106333613, LOC106293356, LOC106295043, LOC106329137, LOC106340871, LOC106301159, LOC106333858, LOC106341572, LOC106332631, LOC106316332, LOC106315919, LOC106333538, LOC106332623,
LOC106296967, LOC106292648, LOC106299611, LOC106329189, LOC106316434, LOC106318770, LOC106327295, LOC106335941, LOC106326155, LOC106344218, LOC106325062, TRNAG-CCC, LOC106320911, LOC106332741, LOC106325951, LOC106312724, LOC106343484, LOC106327370, LOC106342068, LOC106311963, LOC106309671, LOC106316420, LOC106292692, LOC106294198, LOC106294338,
LOC106319035, LOC106304151, LOC106295405, LOC106327781, LOC106328132, LOC106299384, LOC106316536, LOC106315045, LOC106310171, LOC106306208, LOC106328016, LOC106307331, LOC106335611, LOC106316429, LOC106312353, LOC106333903, LOC106306184, LOC106312146, LOC106339484, LOC106299758, LOC106329409, LOC106318459, LOC106320190, LOC106298874, LOC106314646,
LOC106300293, LOC106312836, LOC106295147, LOC106336130, LOC106308021, LOC106341033, LOC106316682, LOC106310169, LOC106294520, LOC106329563, LOC106316028, LOC106339518, LOC106313417, LOC106328030, LOC106312277, LOC106319833, LOC106292617, LOC106341804, LOC106345063, LOC106334320, LOC106342928, LOC106296505, LOC106320234, LOC106327557, LOC106314898,
TRNAR-ACG, LOC106304426, LOC106296242, LOC106307692, LOC106299911, LOC106337475, LOC106343431, LOC106334985, LOC106304210, LOC106312323, LOC106327479, LOC106327905, LOC106333803, LOC106294519, LOC106333408, LOC106338672, LOC106331667, LOC106341335, LOC106306105, LOC106319649, LOC106305972, LOC106330522, LOC106331765, LOC106318013, LOC106335599,
LOC106312222, LOC106307035, LOC106331936, LOC106342905, LOC106316997, LOC106332896, LOC106331769, LOC106335873, LOC106309159, LOC106317677, LOC106313611, LOC106326188, LOC106327170, LOC106293864, LOC106339394, LOC106293237, LOC106305672, LOC106311059, LOC106335869, LOC106340697, LOC106307218, LOC106340773, LOC106302150, LOC106330067, LOC106310439,
LOC106336442, LOC106319837, LOC106317806, LOC106310775, LOC106336272, LOC106294583, LOC106332717, LOC106342494, LOC106319003, LOC106325667, LOC106338743, LOC106317108, LOC106339298, LOC106339026, LOC106295428, LOC106296071, LOC106325503, LOC106316150, LOC106308416, LOC106298853, LOC106344505, LOC106303522, LOC106341815, LOC106299978, LOC106306735,
LOC106300302, LOC106327330, LOC106333583, LOC106338255, LOC106327193, LOC106302212, LOC106328623, LOC106328500, LOC106340887, LOC106297099, LOC106303721, LOC106297467, LOC106309677, LOC106303498, LOC106302117, LOC106306885, LOC106333813, LOC106321025, LOC106296247, LOC106324633, LOC106313118, LOC106325219, LOC106320835, LOC106317726, LOC106304289,
LOC106320481, LOC106340292, LOC106299969, LOC106331516, LOC106305220, LOC106343572, LOC106336195, LOC106304176, LOC106306009, LOC106315666, LOC106303258, LOC106343920, LOC106298376, LOC106304009, LOC106325685, LOC106312126, LOC106319311, LOC106305593, LOC106333469, LOC106320353, LOC106304643, LOC106297892, LOC106318321, LOC106316565, LOC106327674,
LOC106303025, LOC106319084, LOC106297602, LOC106312996, LOC106326469, LOC106315932, LOC106319423, LOC106313053, LOC106308040, LOC106320428, LOC106305891, LOC106336110, LOC106298294, LOC106338704, LOC106306916, LOC106307007, LOC106313689, LOC106336319, LOC106312835, LOC106321284, LOC106325662, LOC106315704, LOC106325448, LOC106344097, TRNAF-GAA,
LOC106336837, LOC106341670, LOC106320972, LOC106308132, LOC106323061, LOC106336016, LOC106302265, LOC106296587, LOC106320483, LOC106310904, LOC106318854, LOC106335473, LOC106337767, LOC106308309, LOC106327756, LOC106333284, LOC106299908, LOC106295849, LOC106301697, LOC106343770, LOC106318362, LOC106306030, LOC106318336, LOC106307838, LOC106299455,
LOC106341803, LOC106342161, LOC106299867, LOC106306198, LOC106315818, LOC106330248, LOC106313570, LOC106320713, LOC106296634, LOC106324403, LOC106311530, LOC106306753, LOC106305651, LOC106327622, LOC106313413, LOC106343328, LOC106320132, LOC106343869, LOC106335382, LOC106335772, LOC106334821, LOC106292293, LOC106306576, LOC106317915, LOC106307957,
LOC106315710, LOC106304960, LOC106312961, LOC106307428, LOC106331716, LOC106330209, LOC106337100, LOC106306924, LOC106339514, LOC106339952, LOC106339067, LOC106336908, LOC106319710, LOC106326128, LOC106334496, LOC106343627, LOC106319198, LOC106301114, LOC106327023, LOC106325714, LOC106302066, LOC106323056, LOC106294510, LOC106332752, LOC106318648,
LOC106315708, LOC106311842, LOC106299607, LOC106328825, LOC106329128, LOC106343837, LOC106333170, LOC106298937, LOC106323117, LOC106311607, LOC106308001, LOC106323398, LOC106327812, LOC106341493, LOC106320878, LOC106327630, LOC106332492, LOC106331641, LOC106297753, LOC106316473, LOC106305484, LOC106313048, LOC106311688, LOC106328817, LOC106304947,
LOC106338597, LOC106317396, LOC106339474, LOC106314331, LOC106329155, LOC106303665, LOC106328149

Product: transcription factor IIIA-like
